Alginate biosynthesis in Clostridium puniceum

Class: Glycan biosynthesis. Proteins placed by automatic annotation (unreviewed entries).

Other members. Genes: CLPUN_24840 (A0A1S8THS6)
